Purine nucleoside salvage in Luteimonas wenzhouensis

Class: Purine metabolism. Proteins placed by automatic annotation (unreviewed entries).

Member: purine-nucleoside phosphorylase (EC 2.4.2.1). Genes: FQY79_05715 (A0A5C5U5V0)
  a purine D-ribonucleoside + phosphate = a purine nucleobase + alpha-D-ribose 1-phosphate [RHEA:19805]
